# D-Amino acid metabolism - Orbus wheelerorum
KEGG pathway owh00470
Organism: Orbus wheelerorum (Prokaryotes > Bacteria > other Gammaproteobacteria > Orbus)
Projected from a reference pathway through KEGG orthologs, so not all of it need apply to this organism.
Class: Metabolism > Metabolism of other amino acids

Reactions:
- L-Arginine <=> D-Arginine (R00567, EC 5.1.1.10). Catalysed by amino-acid racemase: RHO14_05790.
- L-Alanine <=> D-Alanine (R00401, EC 5.1.1.1). Catalysed by alanine racemase: alr (RHO14_10760).
- D-Alanine => D-Alanyl-D-alanine. ATP + 2 D-Alanine <=> ADP + Orthophosphate + D-Alanyl-D-alanine (R01150, EC 6.3.2.4). Catalysed by D-alanine-D-alanine ligase: RHO14_03835.
- L-Glutamine <=> D-Glutamine (R00579, EC 5.1.1.10). Catalysed by amino-acid racemase: RHO14_05790.
- D-Glutamate => UDP-N-acetylmuramoyl-L-alanyl-D-glutamate. ATP + UDP-N-acetylmuramoyl-L-alanine + D-Glutamate <=> ADP + Orthophosphate + UDP-N-acetylmuramoyl-L-alanyl-D-glutamate (R02783, EC 6.3.2.9). Catalysed by UDP-N-acetylmuramoylalanine--D-glutamate ligase: murD (RHO14_03815).
- L-Glutamate <=> D-Glutamate (R00260, EC 5.1.1.3). Catalysed by glutamate racemase: murI (RHO14_11550).
- L-Serine <=> D-Serine (R00589, EC 5.1.1.10). Catalysed by amino-acid racemase: RHO14_05790.
- L-Ornithine <=> D-Ornithine (R00672, EC 5.1.1.10). Catalysed by amino-acid racemase: RHO14_05790.
- L-Cysteine <=> D-Cysteine (R00903, EC 5.1.1.10). Catalysed by amino-acid racemase: RHO14_05790.
- LL-2,6-Diaminoheptanedioate <=> meso-2,6-Diaminoheptanedioate (R02735, EC 5.1.1.7). Catalysed by diaminopimelate epimerase: dapF (RHO14_06475).
- meso-2,6-Diaminoheptanedioate => L-Lysine. meso-2,6-Diaminoheptanedioate <=> L-Lysine + CO2 (R00451, EC 4.1.1.20). Catalysed by diaminopimelate decarboxylase: lysA (RHO14_06470).
- L-Lysine <=> D-Lysine (R00460, EC 5.1.1.10). Catalysed by amino-acid racemase: RHO14_05790.
